One subsystem of phaeogem Chordaria linearis, a genome-scale metabolic model of Chordaria linearis: 9 reactions and 11 genes.

1. 3-oxo-glutaryl-[acp] methyl ester synthase
   a malonyl-[acp] methyl ester + a malonyl-[acp] + H+ => a 3-oxoglutaryl-[acp] methyl ester + CO2 + a soluble [acyl-carrier protein]  (cytosol)
   Genes: (C_linearis_contig25_6485_1) or (C_linearis_contig3_7564_1)

2. 3-oxo-glutaryl-[acp] methyl ester reductase
   a 3-oxoglutaryl-[acp] methyl ester + NADPH + H+ => a (3R)-3-hydroxyglutaryl-[acp] methyl ester + NADP+  (cytosol)
   Genes: (C_linearis_contig27_6790_1) or (C_linearis_contig28_7260_1) or (C_linearis_contig75_15067_1)

3. RXN-11477
   a (3R)-3-hydroxyglutaryl-[acp] methyl ester => a (2E)-enoylglutaryl-[acp] methyl ester + H2O  (cytosol)
   Genes: C_linearis_contig114_1592_1

4. RXN-11478
   a (2E)-enoylglutaryl-[acp] methyl ester + NADH + H+ => a glutaryl-[acp] methyl ester + NAD+  (cytosol)
   Genes: (C_linearis_contig25_6332_1) or (C_linearis_contig1_141_1)

5. RXN-11479
   a glutaryl-[acp] methyl ester + a malonyl-[acp] + H+ => a 3-oxopimeloyl-[acp] methyl ester + CO2 + a soluble [acyl-carrier protein]  (cytosol)
   Genes: (C_linearis_contig25_6485_1) or (C_linearis_contig3_7564_1)

6. 3-oxo-pimeloyl-[acp] methyl ester reductase
   a 3-oxopimeloyl-[acp] methyl ester + NADPH + H+ => a (3R)-3-hydroxypimeloyl-[acp] methyl ester + NADP+  (cytosol)
   Genes: (C_linearis_contig27_6790_1) or (C_linearis_contig28_7260_1) or (C_linearis_contig75_15067_1)

7. RXN-11481
   a (3R)-3-hydroxypimeloyl-[acp] methyl ester => a (2E)-enoylpimeloyl-[acp] methyl ester + H2O  (cytosol)
   Genes: C_linearis_contig114_1592_1

8. RXN-11482
   a (2E)-enoylpimeloyl-[acp] methyl ester + NADH + H+ => a pimeloyl-[acp] methyl ester + NAD+  (cytosol)
   Genes: (C_linearis_contig25_6332_1) or (C_linearis_contig1_141_1)

9. RXN-11484
   a pimeloyl-[acp] + L-alanine + H+ => (8S)-8-amino-7-oxononanoate + CO2 + a soluble [acyl-carrier protein]  (cytosol)
   Genes: (C_linearis_contig11_1407_1) or (C_linearis_contig51_11889_1) or (C_linearis_contig16_3704_1)

Genes: C_linearis_contig25_6485_1, C_linearis_contig3_7564_1, C_linearis_contig27_6790_1, C_linearis_contig28_7260_1, C_linearis_contig75_15067_1, C_linearis_contig114_1592_1, C_linearis_contig25_6332_1, C_linearis_contig1_141_1, C_linearis_contig11_1407_1, C_linearis_contig51_11889_1, C_linearis_contig16_3704_1

Subsystem: 8-amino-7-oxononanoate biosynthesis I